D-glycero-D-manno-heptose 7-phosphate biosynthesis in Atopomonas hussainii

Class: Carbohydrate biosynthesis. Proteins placed by automatic annotation (unreviewed entries).

Sub-pathway: D-glycero-alpha-D-manno-heptose 7-phosphate and D-glycero-beta-D-manno-heptose 7-phosphate from sedoheptulose 7-phosphate
Step 1 of 1: D-sedoheptulose-7-phosphate isomerase (EC 5.3.1.28). Genes: gmhA (SAMN05216214_10772, A0A1H7LMZ2)
  2 D-sedoheptulose 7-phosphate = D-glycero-alpha-D-manno-heptose 7-phosphate + D-glycero-beta-D-manno-heptose 7-phosphate [RHEA:27489]
